# Protein homeostasis > autophagy > phagophore expansion > ATG8-binding cargo receptor activities > cargo receptor protein (PUX7/8/9/13)

Organism: Anthoceros agrestis
Source: MapMan bin assignment (PLAZA 5.0)

Genes assigned to this bin (1):
- AagrBONN_evm.TU.Sc2ySwM_129.2

Identifier: 19.3.3.1.4
Parent bin: Protein homeostasis > autophagy > phagophore expansion > ATG8-binding cargo receptor activities
